# Coenzyme metabolism > iron-sulfur cluster assembly machinery > plastid-to-cytosol iron-sulfur cluster transfer > transfer factor (NEET)

Organism: Ananas comosus
Source: MapMan bin assignment (PLAZA 5.0)

Genes assigned to this bin (1):
- LOC109707691 (CDGSH iron-sulfur domain-containing protein NEET)

Identifier: 7.11.4.1
Parent bin: Coenzyme metabolism > iron-sulfur cluster assembly machinery > plastid-to-cytosol iron-sulfur cluster transfer
